Lipid IV(A) biosynthesis in Sinorhizobium mexicanum

Class: Glycolipid biosynthesis. Proteins placed by automatic annotation (unreviewed entries).

Sub-pathway: lipid IV(A) from (3R)-3-hydroxytetradecanoyl-[acyl-carrier-protein] and UDP-N-acetyl-alpha-D-glucosamine
Step 1 of 6: acyl-[acyl-carrier-protein]--UDP-N-acetylglucosamine O-acyltransferase (EC 2.3.1.129). Genes: lpxA (FKV68_08075, A0A859QEG5)
  a (3R)-hydroxyacyl-[ACP] + UDP-N-acetyl-alpha-D-glucosamine = a UDP-3-O-[(3R)-3-hydroxyacyl]-N-acetyl-alpha-D-glucosamine + holo-[ACP] [RHEA:67812]
Step 2 of 6: UDP-3-O-acyl-N-acetylglucosamine deacetylase (EC 3.5.1.108). Genes: lpxC (FKV68_14240, A0A859QFN6)
  a UDP-3-O-[(3R)-3-hydroxyacyl]-N-acetyl-alpha-D-glucosamine + H2O = a UDP-3-O-[(3R)-3-hydroxyacyl]-alpha-D-glucosamine + acetate [RHEA:67816]
Step 6 of 6: tetraacyldisaccharide 4'-kinase (EC 2.7.1.130). Genes: lpxK (FKV68_04415, A0A859QU10)
  a lipid A disaccharide + ATP = a lipid IVA + ADP + H(+) [RHEA:67840]
